Peptidyl-diphthamide biosynthesis in Chloropicon primus

Class: Protein modification. Proteins placed by automatic annotation (unreviewed entries).

Member: 2-(3-amino-3-carboxypropyl)histidine synthase (EC 2.5.1.108). Genes: A3770_11p62750 (A0A5B8MTT5)
  L-histidyl-[translation elongation factor 2] + S-adenosyl-L-methionine = 2-[(3S)-amino-3-carboxypropyl]-L-histidyl-[translation elongation factor 2] + S-methyl-5'-thioadenosine + H(+) [RHEA:36783]
Member: diphthine methyl ester synthase (EC 2.1.1.314). Genes: A3770_02p14260 (A0A5B8ME57)
  2-[(3S)-amino-3-carboxypropyl]-L-histidyl-[translation elongation factor 2] + 4 S-adenosyl-L-methionine = diphthine methyl ester-[translation elongation factor 2] + 4 S-adenosyl-L-homocysteine + 3 H(+) [RHEA:42652]
Other members. Genes: A3770_07p50020 (A0A5B8MR54)
